Purine metabolism in Pandoraea pulmonicola
Subsystem of 93221.13 (emmamglass/ProbioticsAndWomensHealth), a genome-scale metabolic model of Pandoraea pulmonicola. It holds 85 reactions and 136 genes.
The model file names no subsystems; reactions are grouped by the subsystem or pathway that their identifiers have in BiGG, VMH, KEGG or MetaCyc, so a group may be only a fragment of its pathway.
The model names genes by KEGG entries, such as mno:Mnod_1799. These are probably homologs, not this organism's own genes.

- APS + PPi → Sulfate + ATP in the cytosol. Sulfate Adenylyltransferase (EC 2.7.7.4), encoded by mno:Mnod_1799 or trb:HB776_07385 or ppul:RO07_14935 or rpt:Rpal_0824 or nio:NITINOP_1277 or pmob:HG718_01310 or red:roselon_01984 or anc:GBB76_10480 or ppul:RO07_14930 or rha:RHA1_ro01267 or nmv:NITMOv2_0338.
- ATP → cAMP + PPi + H+ in the cytosol. Adenylate Cyclase, Nucleus (EC 4.6.1.1), encoded by ter:Tery_3412 or pser:ABRG53_0221 or rhl:LPU83_pLPU83d0820 or dfe:Dfer_0962 or mtun:MTUNDRAET4_3141 or tpx:Turpa_1984 or mmic:RN08_1798 or bof:FQV39_14950 or mic:Mic7113_3895 or oxy:HCG48_15465 or lbo:LBWT_16550 or dvm:DvMF_1407 or rpon:G3256_03585 or mvq:MYVA_2517 or arp:NIES39_E02730 or fri:FraEuI1c_6737 or moc:BB934_28650 or bof:FQV39_14725 or mico:GDR74_02445 or oac:Oscil6304_5106 or cap:CLDAP_05270 or shz:shn_06985 or oac:Oscil6304_2141 or sulr:B649_05835 or dat:HRM2_24460 or hoh:Hoch_1901.
- H2O + cAMP → AMP + H+ in the cytosol. Adenosine 3',5'-Phosphate 5'-Nucleotidohydrolase, Nucleus (EC 3.1.4.17, 3.1.4.53), encoded by ncv:NCAV_1099 or gba:J421_5144 or ppul:RO07_00700 or ppul:RO07_20225 or bum:AXG89_16740.
- GTP → cGMP + PPi + H+ in the cytosol. Guanylate Cyclase, Nucleus (EC 4.6.1.1, 4.6.1.2), encoded by ter:Tery_3412 or pser:ABRG53_0221 or rhl:LPU83_pLPU83d0820 or dfe:Dfer_0962 or mtun:MTUNDRAET4_3141 or tpx:Turpa_1984 or mmic:RN08_1798 or bof:FQV39_14950 or mic:Mic7113_3895 or oxy:HCG48_15465 or lbo:LBWT_16550 or dvm:DvMF_1407 or rpon:G3256_03585 or mvq:MYVA_2517 or arp:NIES39_E02730 or fri:FraEuI1c_6737 or moc:BB934_28650 or bof:FQV39_14725 or mico:GDR74_02445 or oac:Oscil6304_5106 or cap:CLDAP_05270 or shz:shn_06985 or oac:Oscil6304_2141 or sulr:B649_05835 or dat:HRM2_24460 or hoh:Hoch_1901.
- H2O + ATP → ADP + Phosphate + H+ in the cytosol. 3.6.4.9-RXN (EC 3.6.1.15, 3.6.1.3, 3.6.1.5), encoded by jeo:JMA_08000 or mtim:DIR46_02965 or saci:Sinac_7086 or ppul:RO07_00510 or gps:C427_1952 or eft:M395_04585 or hco:LOKO_01610 or saf:SULAZ_1426 or nwr:E3U44_12035 or glo:Glov_2923 or shd:SUTH_00835.
- ATP + APS ⇌ 3-phosphoadenylylsulfate + ADP + H+ in the cytosol. Adenylylsulfate Kinase (EC 2.7.1.25), encoded by trb:HB776_07385 or rpt:Rpal_0824 or nio:NITINOP_1277 or pmob:HG718_01310 or anc:GBB76_10480 or rha:RHA1_ro01267 or nmv:NITMOv2_0338.
- H2O + AMP → Adenosine + Phosphate in the cytosol. 5'-Nucleotidase (EC 3.1.3.5), encoded by hip:CGSHiEE_04680 or ppul:RO07_18605 or bih:BIP78_1623 or sva:SVA_2528 or ppul:RO07_12525.
- Phosphate + Adenosine ⇌ Adenine + Ribose 1-phosphate in the cytosol. Purine Nucleoside Phosphorylase (EC 2.4.2.1), encoded by ppul:RO07_03325 or apv:Apar_0977.
- H2O + H+ + Adenine ⇌ HYXN + NH3 in the cytosol. Adenine aminohydrolase (EC 3.5.4.2), encoded by acin:CBP34_04590 or bcn:Bcen_0541 or ppul:RO07_00575.
- H2O + NAD + HYXN ⇌ NADH + H+ + XAN in the cytosol. Hypoxanthine:Nad+ Oxidoreductase (EC 1.17.1.4), encoded by bce:BC3165 or ppul:RO07_00560 or bfn:OI25_4132 or ppul:RO07_00565 or klw:DA718_04900.
- XAN + H2O + NAD ⇌ Urate + NADH + H+ in the cytosol. Xanthine Dehydrogenase (EC 1.1.1.204, 1.17.1.4), encoded by bce:BC3165 or ppul:RO07_00560 or bfn:OI25_4132 or ppul:RO07_00565 or klw:DA718_04900.
- NADH + O2 + H+ + Urate → H2O + NAD + 5-Hydroxyisourate in the cytosol. Urate,Nadh:Oxygen Oxidoreductase (5-Hydroxyisourate Forming) (EC 1.14.13.113), encoded by ppul:RO07_02085 or kgy:EHF36_08190.
- 5-Hydroxyisourate + H2O ⇌ 5-Hydroxy-2-oxo-4-ureido-2,5-dihydro-1H-imidazole-5-carboxylate + H+ in the cytosol. Hydroxyisourate Hydrolase (EC 3.5.2.17), encoded by ppul:RO07_20125.
- H+ + 5-Hydroxy-2-oxo-4-ureido-2,5-dihydro-1H-imidazole-5-carboxylate → Allantoin + CO2 in the cytosol. Allantoin Synthetase (EC 4.1.1.-), encoded by ppul:RO07_20075.
- PRPP + XAN → PPi + H+ + XMP in the cytosol. Xmp:Pyrophosphate Phosphoribosyltransferase (EC 2.4.2.22, 2.4.2.8), encoded by cgra:CGRAC_1023 or paeu:BN889_05176 or ppul:RO07_05460.
- IMP + H2O + NAD ⇌ XMP + NADH + H+ in the cytosol. IMP dehydrogenase (EC 1.1.1.205), encoded by thm:CL1_0803 or ppul:RO07_19930 or mema:MMAB1_1008.
- H2O + XMP → Xanthosine + Phosphate in the cytosol. Xanthosine 5'-Phosphate Phosphohydrolase (EC 3.1.3.5), encoded by hip:CGSHiEE_04680 or ppul:RO07_18605 or bih:BIP78_1623 or sva:SVA_2528 or ppul:RO07_12525.
- ATP + NH3 + XMP → PPi + AMP + 3 H+ + GMP in the cytosol. Gmp Synthetase (EC 6.3.4.1, 6.3.5.2), encoded by ppul:RO07_19940.
- GMP + H2O ⇌ Guanosine + Phosphate in the cytosol. 5'-AMP nucleotidase (EC 3.1.3.5), encoded by hip:CGSHiEE_04680 or ppul:RO07_18605 or bih:BIP78_1623 or sva:SVA_2528 or ppul:RO07_12525.
- ATP + H+ + GMP ⇌ ADP + GDP in the cytosol. Guanylate Kinase (EC 2.7.4.8), encoded by ppul:RO07_23840.
- H2O + ATP + L-Glutamine + XMP → PPi + AMP + L-Glutamate + 3 H+ + GMP in the cytosol. GMP synthase (EC 6.3.5.2), encoded by ppul:RO07_19940.
- XAN + Ribose 1-phosphate → Phosphate + Xanthosine in the cytosol. Xanthosine:Orthophosphate Ribosyltransferase (EC 2.4.2.-, 2.4.2.1), encoded by ppul:RO07_03325 or apv:Apar_0977.
- HYXN + Ribose 1-phosphate → Phosphate + Inosine in the cytosol. Inosine:Phosphate Alpha-D-Ribosyltransferase (EC 2.4.2.1, 2.4.2.15), encoded by ppul:RO07_03325 or apv:Apar_0977.
- H2O + IMP ⇌ Inosine + Phosphate in the cytosol. 5'-AMP nucleotidase (EC 3.1.3.5, 3.1.3.99), encoded by hip:CGSHiEE_04680 or ppul:RO07_18605 or bih:BIP78_1623 or sva:SVA_2528 or ppul:RO07_12525.
- PRPP + HYXN → PPi + H+ + IMP in the cytosol. Hypoxanthine Phosphoribosyltransferase (EC 2.4.2.8), encoded by paeu:BN889_05176 or ppul:RO07_05460.
- GTP + L-Aspartate + IMP → Adenylosuccinate + Phosphate + GDP + 2 H+ in the cytosol. ADENYLOSUCCINATE-SYNTHASE-RXN (EC 6.3.4.4), encoded by ppul:RO07_10970 or ppul:RO07_18710.
- Adenylosuccinate ⇌ AMP + Fumarate in the cytosol. 6-N-(1,2-dicarboxyethyl)AMP AMP-lyase (EC 4.3.2.2), encoded by splu:LK06_002835 or ppul:RO07_13005 or bhm:D558_2621.
- SAICAR ⇌ Fumarate + AICAR in the cytosol. 6-N-(1,2-Dicarboxyethyl)Amp Amp-Lyase (EC 4.3.2.2), encoded by splu:LK06_002835 or ppul:RO07_13005 or bhm:D558_2621.
- AICAR + 10-Formyltetrahydrofolate ⇌ FAICAR + Tetrahydrofolate in the cytosol. 10-Formyltetrahydrofolate:5'-phosphoribosyl-5-amino-4- (EC 2.1.2.3), encoded by ppul:RO07_05200.
- 10-Formyltetrahydrofolate + GAR ⇌ H+ + Tetrahydrofolate + N-Formyl-GAR in the cytosol. Phosphoribosylglycinamide Formyltransferase (EC 2.1.2.2), encoded by ppul:RO07_18955 or ppul:RO07_03115.
- N-Formyl-GAR + H2O + ATP + L-Glutamine → 5'-Phosphoribosylformylglycinamidine + ADP + Phosphate + L-Glutamate + H+ in the cytosol. Phosphoribosylformylglycinamidine Synthase (EC 6.3.5.3), encoded by hco:LOKO_01542 or ppul:RO07_22335.
- ATP + 5'-Phosphoribosylformylglycinamidine ⇌ ADP + Phosphate + H+ + AIR in the cytosol. Phosphoribosylformylglycinamidine Cyclo-Ligase (EC 6.3.3.1), encoded by ppul:RO07_03435.
- H2CO3 + AIR + ATP → 5-phosphoribosyl-5-carboxyaminoimidazole + ADP + Phosphate + 2 H+ in the cytosol. 5-Amino-1-(5-Phospho-D-Ribosyl)Imidazole:Carbon-Dioxide Ligase (Adp-Forming) (EC 6.3.4.18), encoded by cum:NI26_10380 or ppul:RO07_01805.
- 5'-Phosphoribosyl-4-carboxy-5-aminoimidazole + H+ ⇌ CO2 + AIR in the cytosol. 1-(5-Phospho-D-ribosyl)-5-amino-4-imidazolecarboxylate carboxy-lyase (EC 4.1.1.21), no gene assigned.
- FAICAR → H2O + IMP in the cytosol. IMP 1,2-hydrolase (decyclizing) (EC 2.1.2.3, 3.5.4.10), encoded by ppul:RO07_05200.
- HYXN + deoxyribose-1-phosphate → Deoxyinosine + Phosphate in the cytosol. Deoxyinosine:orthophosphate ribosyltransferase (EC 2.4.2.1, 2.4.2.4), encoded by apv:Apar_0977.
- H2O + AMP ⇌ alpha-D-Ribose 5-phosphate + Adenine in the cytosol. Amp Phosphoribohydrolase (EC 3.2.2.4), encoded by ppul:RO07_14765 or mec:Q7C_2179 or cola:DBO93_11300.
- PRPP + Adenine → PPi + AMP + H+ in the cytosol. ADENPRIBOSYLTRAN-RXN (EC 2.4.2.7, 2.4.2.8), encoded by ppul:RO07_11255 or paeu:BN889_05176 or syf:Synpcc7942_2454 or ppul:RO07_05460.
- Adenine + deoxyribose-1-phosphate → Phosphate + Deoxyadenosine in the cytosol. Deoxyadenosine:orthophosphate ribosyltransferase (EC 2.4.2.1), encoded by apv:Apar_0977.
- Guanine + Ribose 1-phosphate → Phosphate + Guanosine in the cytosol. Purine Nucleoside Phosphorylase (EC 2.4.2.1, 2.4.2.15), encoded by ppul:RO07_03325 or apv:Apar_0977.
- ATP + Adenosine → ADP + AMP + H+ in the cytosol. ADENOSINE-KINASE-RXN (EC 2.7.1.20, 2.7.1.74), encoded by ppul:RO07_05405.
- dAMP + H2O → Deoxyadenosine + Phosphate in the cytosol. 2'-Deoxyadenosine 5'-monophosphate phosphohydrolase (EC 3.1.3.5), encoded by hip:CGSHiEE_04680 or ppul:RO07_18605 or bih:BIP78_1623 or sva:SVA_2528 or ppul:RO07_12525.
- ATP + APS → AppppA + Sulfate + H+ in the cytosol. APS:ATP adenylyltransferase (EC 2.7.7.53), encoded by satk:SA2016_0839 or tprf:A3L09_02280.
- H2O + AppppA ⇌ 2 ADP in the cytosol. Bis(5'-Nucleosyl)-Tetraphosphatase (Symmetrical) (EC 3.6.1.41), encoded by ppul:RO07_04820.
- H2O + AppppA ⇌ ATP + AMP + H+ in the cytosol. P1,P4-Bis(5'-Adenosyl)-Tetraphosphate Adenylohydrolase (EC 3.6.1.17, 3.6.1.61), encoded by mhd:Marky_0630.
- ATP + ADP → Phosphate + H+ + AppppA in the cytosol. ADP:ATP adenylyltransferase (EC 2.7.7.53), encoded by satk:SA2016_0839 or tprf:A3L09_02280.
- IDP + ATP ⇌ ITP + ADP in the cytosol. ATP:IDP phosphotransferase (EC 2.7.4.6), encoded by ppk:U875_14500.
- H2O + ITP → PPi + 2 H+ + IMP in the cytosol. Inosine 5'-triphosphate pyrophosphohydrolase (EC 3.6.1.-, 3.6.1.19, 3.6.1.8), encoded by hco:LOKO_01610 or pbq:C3V37_07720 or ppul:RO07_23855 or gct:GC56T3_0826.
- →. ATP:ADP phosphatransferase, encoded by ppk:U875_14500. Closed in the default model.
- GDP + ATP ⇌ ADP + GTP in the cytosol. Gdp Phosphotransferase (EC 2.7.4.6), encoded by ppk:U875_14500.
- dIDP + ATP ⇌ dITP + ADP in the cytosol. Atp:Didp Phosphotransferase (EC 2.7.4.6), encoded by ppk:U875_14500.
- H2O + dITP → dIMP + PPi + 2 H+ in the cytosol. 2'-Deoxyinosine-5'-triphosphate pyrophosphohydrolase (EC 3.6.1.-, 3.6.1.19), encoded by pbq:C3V37_07720 or ppul:RO07_23855 or gct:GC56T3_0826.
- GDP + trdrd ⇌ H2O + dGDP + trdox in the cytosol. 2'-Deoxyguanosine 5'-diphosphate:oxidized-thioredoxin (EC 1.17.4.1), encoded by ppul:RO07_05430 or ppul:RO07_05420.
- dGDP + ATP ⇌ dGTP + ADP in the cytosol. Dgdp Phosphotransferase (EC 2.7.4.6), encoded by ppk:U875_14500.
- Phosphoenolpyruvate + H+ + dGDP ⇌ Pyruvate + dGTP in the cytosol. dATP:pyruvate O2-phosphotransferase (EC 2.7.1.40), encoded by ppul:RO07_01835.
- GDP + Phosphoenolpyruvate + H+ ⇌ Pyruvate + GTP in the cytosol. GTP:pyruvate 2-O-phosphotransferase (EC 2.7.1.40), encoded by ppul:RO07_01835.
- Phosphoenolpyruvate + H+ + dADP ⇌ Pyruvate + dATP in the cytosol. dATP:pyruvate 2-O-phosphotransferase (EC 2.7.1.40), encoded by ppul:RO07_01835.
- dADP + ATP ⇌ dATP + ADP in the cytosol. Dadp Phosphotransferase (EC 2.7.4.6), encoded by ppk:U875_14500.
- H2O + dGTP ⇌ Deoxyguanosine + H+ + Triphosphate in the cytosol. dGTP triphosphohydrolase (EC 3.1.5.1), encoded by ppul:RO07_06670.
- ATP + Deoxyguanosine ⇌ ADP + H+ + dGMP in the cytosol. ATP:deoxyguanosine 5'-phosphotransferase (EC 2.7.1.113), encoded by ppul:RO07_03460.
- dGMP + H2O → Deoxyguanosine + Phosphate in the cytosol. 2'-Deoxyguanosine 5'-monophosphate phosphohydrolase (EC 3.1.3.5), encoded by hip:CGSHiEE_04680 or ppul:RO07_18605 or bih:BIP78_1623 or sva:SVA_2528 or ppul:RO07_12525.
- ATP + H+ + dGMP ⇌ ADP + dGDP in the cytosol. Dgmp Phosphotransferase (EC 2.7.4.12, 2.7.4.8), encoded by ppul:RO07_23840.
- H2O + dGTP → PPi + 2 H+ + dGMP in the cytosol. 2'-Deoxyguanosine 5'-triphosphate diphosphohydrolase (EC 3.6.1.-, 3.6.1.19), encoded by pbq:C3V37_07720 or ppul:RO07_23855 or gct:GC56T3_0826.
- ADP + trdrd ⇌ H2O + dADP + trdox in the cytosol. 2'-Deoxyadenosine 5'-diphosphate:oxidized-thioredoxin (EC 1.17.4.1), encoded by ppul:RO07_05430 or ppul:RO07_05420.
- ATP + H+ + dAMP ⇌ ADP + dADP in the cytosol. Atp:Damp Phosphotransferase (EC 2.7.4.11, 2.7.4.3), encoded by ppul:RO07_03285.
- Guanine + H2O + H+ → NH3 + XAN in the cytosol. Guanine Deaminase (EC 3.5.4.3), encoded by ppul:RO07_00585 or ppul:RO07_02560.
- ATP + AMP + H+ ⇌ 2 ADP in the cytosol. Adenylokinase (EC 2.7.4.3), encoded by ppul:RO07_03285.
- PRPP + Guanine → PPi + H+ + GMP in the cytosol. Diphosphate 5-Phospho-Alpha-D-Ribosyltransferase (EC 2.4.2.22, 2.4.2.7, 2.4.2.8), encoded by cgra:CGRAC_1023 or ppul:RO07_11255 or paeu:BN889_05176 or syf:Synpcc7942_2454 or ppul:RO07_05460.
- 5-Amino-4-imidazolecarboxyamide + PRPP → AICAR + PPi + H+ in the cytosol. 1-(5'-Phosphoribosyl)-5-Amino-4-Imidazolecarboxamide:Pyrophosphate Phosphoribosyltransferase (EC 2.4.2.7), encoded by ppul:RO07_11255 or syf:Synpcc7942_2454.
- H2O + GTP → PPi + 2 H+ + GMP in the cytosol. GTP diphosphohydrolase (diphosphate-forming) (EC 3.6.1.19, 3.6.1.8), encoded by hco:LOKO_01610 or pbq:C3V37_07720 or ppul:RO07_23855 or gct:GC56T3_0826.
- H2O + ATP → PPi + AMP + 2 H+ in the cytosol. ATP Pyrophosphatase (EC 3.6.1.8), encoded by hco:LOKO_01610.
- (S)-(+)-allantoin + H2O → Allantoate + H+ in the cytosol. Allantoinase (EC 3.5.2.5), encoded by gry:D7I44_04270 or ppul:RO07_20070.
- H2O + Allantoate ⇌ Urea + Ureidoglycolate in the cytosol. Allantoate Amidinohydrolase (EC 3.5.3.4), encoded by ppul:RO07_00175 or ppul:RO07_20080.
- Ureidoglycolate ⇌ Urea + Glyoxalate in the cytosol. Ureidoglycolase (EC 4.3.2.3), encoded by pye:A6J80_10125 or hhf:E2K99_06185 or ngf:FRF71_07725 or ppul:RO07_20085.
- Ureidoglycine + H2O → NH3 + Ureidoglycolate in the cytosol. Ureidoglycine Aminohydrolase (EC 3.5.3.-, 3.5.3.26), encoded by ppul:RO07_21700.
- 5'-Phosphoribosyl-4-carboxy-5-aminoimidazole → H+ + 5-phosphoribosyl-5-carboxyaminoimidazole in the cytosol. 5-carboxyamino-1-(5-phospho-D-ribosyl)imidazole carboxymutase (EC 5.4.99.18), encoded by ppul:RO07_01810.
- ATP + GTP ⇌ AMP + 2 H+ + Guanosine 5'-triphosphate,3'-diphosphate in the cytosol. Gtp Diphosphokinase (EC 2.7.6.5), encoded by ppul:RO07_23455 or ppul:RO07_23830 or atx:GCD22_02774.
- Guanosine 5'-triphosphate,3'-diphosphate + H2O → Guanosine 3',5'-bis(diphosphate) + Phosphate + H+ in the cytosol. Guanosine-5'-Triphosphate,3'-Diphosphate Pyrophosphatase (EC 3.6.1.11, 3.6.1.40), encoded by tid:Thein_0147 or tav:G4V39_10830 or ppul:RO07_00070.
- H2O + Guanosine 3',5'-bis(diphosphate) → PPi + GDP in the cytosol. Guanosine-3',5'-bis(diphosphate) 3'-pyrophosphohydrolase (EC 3.1.7.2), encoded by ppul:RO07_23830 or atx:GCD22_02774.
- XTP + H2O → PPi + 2 H+ + XMP in the cytosol. XTP pyrophosphohydrolase (EC 3.6.1.-, 3.6.1.19, 3.6.1.66), encoded by pbq:C3V37_07720 or ppul:RO07_23855 or gct:GC56T3_0826.
- Guanine + deoxyribose-1-phosphate → Phosphate + Deoxyguanosine in the cytosol. Deoxyguanosine:orthophosphate ribosyltransferase (EC 2.4.2.1, 2.4.2.4), encoded by apv:Apar_0977.
- ADPribose + H2O → AMP + 2 H+ + ribose-5-phosphate in the cytosol. Adp-Ribose Pyrophosphatase (EC 3.6.1.-, 3.6.1.13, 3.6.1.21), encoded by tsc:TSC_c07000 or ppul:RO07_18050.
- H2O + L-Glutamine + PRPP → PPi + L-Glutamate + H+ + 5-Phosphoribosylamine in the cytosol. Glutamine Ribosylpyrophosphate 5-Phosphate Amidotransferase (EC 2.4.2.14), encoded by ppul:RO07_18290.
- Glycine + 5-Phosphoribosylamine + ATP → Phosphate + GAR + ADP + H+ in the cytosol. Phosphoribosylglycinamide Synthetase (EC 6.3.4.13), encoded by ppul:RO07_02625.
- ATP + L-Aspartate + 5'-Phosphoribosyl-4-carboxy-5-aminoimidazole → ADP + Phosphate + 2 H+ + SAICAR in the cytosol. Phosphoribosylaminoimidazole-Succinocarboxamide Synthetase (EC 6.3.2.6), encoded by papi:SG18_01955.